Clusters of the STRING functional association network
Organism: Synechocystis sp. PCC 6803

Photosynthesis - antenna proteins: cpcF, apcD, cpcG, cpcD, cpcC, cpcC2, cpcA, cpcB, cpcE, apcA, apcB, apcC, apcE, apcF, cpcG-2
